MapMan bin: Carbohydrate metabolism > nucleotide sugar biosynthesis > UDP-N-acetylglucosamine biosynthesis > salvage biosynthesis > N-acetylglucosamine kinase
Species: Spirodela polyrhiza
Database: MapMan bin assignment (PLAZA 5.0)
Identifier: 3.13.9.2.1
Parent bin: Carbohydrate metabolism > nucleotide sugar biosynthesis > UDP-N-acetylglucosamine biosynthesis > salvage biosynthesis

Genes assigned to this bin (1):
- Spipo13G0043200
